ecModel_batch (Yeast-Species-GEMs, ec_Saccharomyces_cerevisiae_GEM): Biosynthesis of unsaturated fatty acids
Organism: Saccharomyces cerevisiae S288C
92 reactions and 11 genes.

- 3-oxooctadecanoyl-CoA [peroxisome] + CoA [peroxisome] + 1.8769e-05 prot_P27796 [cytoplasm] => acetyl-CoA [peroxisome] + palmitoyl-CoA [peroxisome]. acetyl-CoA C-acyltransferase (palmitoyl-CoA) (No1), encoded by POT1 [YIL160C].
- oxygen [peroxisome] + palmitoyl-CoA [peroxisome] + 3.2337e-05 prot_P13711 [cytoplasm] => hexadec-2-enoyl-CoA [peroxisome] + hydrogen peroxide [peroxisome]. acyl-CoA oxidase (hexadecanoyl-CoA) (No1), encoded by POX1 [YGL205W].
- H2O [peroxisome] + palmitoyl-CoA [peroxisome] + 6.5552e-08 prot_P41903 [cytoplasm] => CoA [peroxisome] + H+ [peroxisome] + palmitate [peroxisome]. peroxisomal acyl-CoA thioesterase (No1), encoded by TES1 [YJR019C].
- 3-oxohexacosanoyl-CoA [peroxisome] + CoA [peroxisome] + 1.8769e-05 prot_P27796 [cytoplasm] => acetyl-CoA [peroxisome] + tetracosanoyl-CoA [peroxisome]. acetyl-CoA C-acyltransferase (tetracosanoyl-CoA) (No1), encoded by POT1 [YIL160C].
- oxygen [peroxisome] + tetracosanoyl-CoA [peroxisome] + 3.2337e-05 prot_P13711 [cytoplasm] => hydrogen peroxide [peroxisome] + trans-tetracos-2-enoyl-CoA [peroxisome]. acyl-CoA oxidase (tetracosanoyl-CoA) (No1), encoded by POX1 [YGL205W].
- 3-oxopalmitoyl-CoA [peroxisome] + CoA [peroxisome] + 1.8769e-05 prot_P27796 [cytoplasm] => acetyl-CoA [peroxisome] + myristoyl-CoA [peroxisome]. acetyl-CoA C-acyltransferase (myristoyl-CoA) (No1), encoded by POT1 [YIL160C].
- myristoyl-CoA [peroxisome] + oxygen [peroxisome] + 3.2337e-05 prot_P13711 [cytoplasm] => hydrogen peroxide [peroxisome] + trans-tetradec-2-enoyl-CoA [peroxisome]. acyl-CoA oxidase (tetradecanoyl-CoA) (No1), encoded by POX1 [YGL205W].
- H2O [peroxisome] + myristoyl-CoA [peroxisome] + 6.5552e-08 prot_P41903 [cytoplasm] => CoA [peroxisome] + H+ [peroxisome] + myristate [peroxisome]. peroxisomal acyl-CoA thioesterase (No1), encoded by TES1 [YJR019C].
- 3-oxotetradecanoyl-CoA [peroxisome] + CoA [peroxisome] + 1.8769e-05 prot_P27796 [cytoplasm] => acetyl-CoA [peroxisome] + lauroyl-CoA [peroxisome]. acetyl-CoA C-acyltransferase (lauroyl-CoA) (No1), encoded by POT1 [YIL160C].
- lauroyl-CoA [peroxisome] + oxygen [peroxisome] + 3.2337e-05 prot_P13711 [cytoplasm] => hydrogen peroxide [peroxisome] + trans-dodec-2-enoyl-CoA [peroxisome]. acyl-CoA oxidase (dodecanoyl-CoA) (No1), encoded by POX1 [YGL205W].
- H2O [peroxisome] + lauroyl-CoA [peroxisome] + 6.5552e-08 prot_P41903 [cytoplasm] => CoA [peroxisome] + H+ [peroxisome] + laurate [peroxisome]. peroxisomal acyl-CoA thioesterase (No1), encoded by TES1 [YJR019C].
- 3-oxodecanoyl-CoA [peroxisome] + CoA [peroxisome] + 1.8769e-05 prot_P27796 [cytoplasm] => acetyl-CoA [peroxisome] + octanoyl-CoA [peroxisome]. acetyl-CoA C-acyltransferase (octanoyl-CoA) (No1), encoded by POT1 [YIL160C].
- H2O [peroxisome] + octanoyl-CoA [peroxisome] + 6.5552e-08 prot_P41903 [cytoplasm] => CoA [peroxisome] + H+ [peroxisome] + octanoate [peroxisome]. peroxisomal acyl-CoA thioesterase (No1), encoded by TES1 [YJR019C].
- octanoyl-CoA [peroxisome] + oxygen [peroxisome] + 8.0051e-05 prot_P13711 [cytoplasm] => hydrogen peroxide [peroxisome] + trans-oct-2-enoyl-CoA [peroxisome]. acyl-CoA oxidase (octanoyl-CoA) (No1), encoded by POX1 [YGL205W].
- 3-oxolauroyl-CoA [peroxisome] + CoA [peroxisome] + 1.8769e-05 prot_P27796 [cytoplasm] => acetyl-CoA [peroxisome] + decanoyl-CoA [peroxisome]. acetyl-CoA C-acyltransferase (decanoyl-CoA) (No1), encoded by POT1 [YIL160C].
- decanoyl-CoA [peroxisome] + oxygen [peroxisome] + 0.00018155 prot_P13711 [cytoplasm] => hydrogen peroxide [peroxisome] + trans-dec-2-enoyl-CoA [peroxisome]. acyl-CoA oxidase (decanoyl-CoA) (No1), encoded by POX1 [YGL205W].
- decanoyl-CoA [peroxisome] + H2O [peroxisome] + 6.5552e-08 prot_P41903 [cytoplasm] => CoA [peroxisome] + decanoate [peroxisome] + H+ [peroxisome]. peroxisomal acyl-CoA thioesterase (No1), encoded by TES1 [YJR019C].
- hexacosanoyl-CoA [peroxisome] + oxygen [peroxisome] + 3.2337e-05 prot_P13711 [cytoplasm] => hydrogen peroxide [peroxisome] + trans-hexacos-2-enoyl-CoA [peroxisome]. acyl-CoA oxidase (hexacosanoyl-CoA) (No1), encoded by POX1 [YGL205W].
- H+ [mitochondrion] + NADPH [mitochondrion] + acetoacetyl-ACP [mitochondrion] + 2.3641e-06 prot_P35731 [cytoplasm] => NADP(+) [mitochondrion] + 3-hydroxybutanoyl-ACP [mitochondrion]. 3-oxoacyl-ACP reductase (3-hydroxybutanoyl-ACP) (No1), encoded by OAR1 [YKL055C].
- H+ [mitochondrion] + NADPH [mitochondrion] + 3-oxo-hexanoyl-ACP [mitochondrion] + 2.3641e-06 prot_P35731 [cytoplasm] => NADP(+) [mitochondrion] + 3-hydroxyhexanoyl-ACP [mitochondrion]. 3-oxoacyl-ACP reductase (3-hydroxyhexanoyl-ACP) (No1), encoded by OAR1 [YKL055C].
- H+ [mitochondrion] + NADPH [mitochondrion] + 3-oxo-octanoyl-ACP [mitochondrion] + 2.3641e-06 prot_P35731 [cytoplasm] => NADP(+) [mitochondrion] + 3-hydroxyoctanoyl-ACP [mitochondrion]. 3-oxoacyl-ACP reductase (3-hydroxyoctanoyl-ACP) (No1), encoded by OAR1 [YKL055C].
- lauroyl-CoA [endoplasmic reticulum membrane] + malonyl-CoA [endoplasmic reticulum membrane] + H+ [endoplasmic reticulum membrane] + 3.8052e-05 prot_P39540 [cytoplasm] => CO2 [endoplasmic reticulum membrane] + CoA [endoplasmic reticulum membrane] + 3-oxotetradecanoyl-CoA [endoplasmic reticulum membrane]. elongase I (3-oxotetradecanoyl-CoA) (No1), encoded by ELO1 [YJL196C].
- H+ [endoplasmic reticulum membrane] + 3-oxotetradecanoyl-CoA [endoplasmic reticulum membrane] + NADPH [endoplasmic reticulum membrane] + 2.3641e-06 prot_P38286 [cytoplasm] => NADP(+) [endoplasmic reticulum membrane] + (S)-3-hydroxytetradecanoyl-CoA [endoplasmic reticulum membrane]. B-ketoacyl-CoA reductase ((S)-3-hydroxytetradecanoyl-CoA) (No1), encoded by IFA38 [YBR159W].
- (S)-3-hydroxytetradecanoyl-CoA [endoplasmic reticulum membrane] + 2.9551e-10 prot_P40857 [cytoplasm] => H2O [endoplasmic reticulum membrane] + trans-tetradec-2-enoyl-CoA [endoplasmic reticulum membrane]. B-hydroxyacyl-CoA dehydratase (trans-tetradec-2-enoyl-CoA) (No1), encoded by PHS1 [YJL097W].
- H+ [endoplasmic reticulum membrane] + NADPH [endoplasmic reticulum membrane] + trans-tetradec-2-enoyl-CoA [endoplasmic reticulum membrane] + 0.0064599 prot_Q99190 [cytoplasm] => myristoyl-CoA [endoplasmic reticulum membrane] + NADP(+) [endoplasmic reticulum membrane]. trans-2-enoyl-CoA reductase (n-C14:0CoA) (No1), encoded by TSC13 [YDL015C].
- malonyl-CoA [endoplasmic reticulum membrane] + H+ [endoplasmic reticulum membrane] + myristoyl-CoA [endoplasmic reticulum membrane] + 2.0129e-05 prot_P39540 [cytoplasm] => CO2 [endoplasmic reticulum membrane] + CoA [endoplasmic reticulum membrane] + 3-oxopalmitoyl-CoA [endoplasmic reticulum membrane]. elongase I (3-oxopalmitoyl-CoA) (No1), encoded by ELO1 [YJL196C].
- H+ [endoplasmic reticulum membrane] + 3-oxopalmitoyl-CoA [endoplasmic reticulum membrane] + NADPH [endoplasmic reticulum membrane] + 2.3641e-06 prot_P38286 [cytoplasm] => NADP(+) [endoplasmic reticulum membrane] + (S)-3-hydroxypalmitoyl-CoA [endoplasmic reticulum membrane]. B-ketoacyl-CoA reductase ((S)-3-hydroxypalmitoyl-CoA) (No1), encoded by IFA38 [YBR159W].
- (S)-3-hydroxypalmitoyl-CoA [endoplasmic reticulum membrane] + 2.9551e-10 prot_P40857 [cytoplasm] => H2O [endoplasmic reticulum membrane] + trans-hexadec-2-enoyl-CoA [endoplasmic reticulum membrane]. B-hydroxyacyl-CoA dehydratase (trans-hexadec-2-enoyl-CoA) (No1), encoded by PHS1 [YJL097W].
- H+ [endoplasmic reticulum membrane] + NADPH [endoplasmic reticulum membrane] + trans-hexadec-2-enoyl-CoA [endoplasmic reticulum membrane] + 0.0064599 prot_Q99190 [cytoplasm] => palmitoyl-CoA [endoplasmic reticulum membrane] + NADP(+) [endoplasmic reticulum membrane]. trans-2-enoyl-CoA reductase (n-C16:0CoA) (No1), encoded by TSC13 [YDL015C].
- malonyl-CoA [endoplasmic reticulum membrane] + H+ [endoplasmic reticulum membrane] + palmitoyl-CoA [endoplasmic reticulum membrane] + 3.8052e-05 prot_P25358 [cytoplasm] => CO2 [endoplasmic reticulum membrane] + CoA [endoplasmic reticulum membrane] + 3-oxooctadecanoyl-CoA [endoplasmic reticulum membrane]. elongase II (3-oxooctadecanoyl-CoA) (No1), encoded by ELO2 [YCR034W].
- H+ [endoplasmic reticulum membrane] + 3-oxooctadecanoyl-CoA [endoplasmic reticulum membrane] + NADPH [endoplasmic reticulum membrane] + 2.3641e-06 prot_P38286 [cytoplasm] => NADP(+) [endoplasmic reticulum membrane] + 3-hydroxyoctadecanoyl-CoA [endoplasmic reticulum membrane]. B-ketoacyl-CoA reductase (3-hydroxyoctadecanoyl-CoA) (No1), encoded by IFA38 [YBR159W].
- 3-hydroxyoctadecanoyl-CoA [endoplasmic reticulum membrane] + 2.9551e-10 prot_P40857 [cytoplasm] => H2O [endoplasmic reticulum membrane] + trans-octadec-2-enoyl-CoA [endoplasmic reticulum membrane]. B-hydroxyacyl-CoA dehydratase (trans-octadec-2-enoyl-CoA) (No1), encoded by PHS1 [YJL097W].
- H+ [endoplasmic reticulum membrane] + NADPH [endoplasmic reticulum membrane] + trans-octadec-2-enoyl-CoA [endoplasmic reticulum membrane] + 0.0064599 prot_Q99190 [cytoplasm] => stearoyl-CoA [endoplasmic reticulum membrane] + NADP(+) [endoplasmic reticulum membrane]. trans-2-enoyl-CoA reductase (n-C18:0CoA) (No1), encoded by TSC13 [YDL015C].
- malonyl-CoA + H+ + stearoyl-CoA => pmet_r_2157 in the endoplasmic reticulum membrane. elongase II or III (3-oxoicosanoyl-CoA) (arm), encoded by ELO2 [YCR034W] or ELO3 [YLR372W].
- 3.8052e-05 prot_P25358 [cytoplasm] + pmet_r_2157 [endoplasmic reticulum membrane] => CO2 [endoplasmic reticulum membrane] + CoA [endoplasmic reticulum membrane] + 3-oxoicosanoyl-CoA [endoplasmic reticulum membrane]. elongase II or III (3-oxoicosanoyl-CoA) (No1), encoded by ELO2 [YCR034W].
- H+ [endoplasmic reticulum membrane] + 3-oxoicosanoyl-CoA [endoplasmic reticulum membrane] + NADPH [endoplasmic reticulum membrane] + 2.3641e-06 prot_P38286 [cytoplasm] => NADP(+) [endoplasmic reticulum membrane] + 3-hydroxyicosanoyl-CoA [endoplasmic reticulum membrane]. B-ketoacyl-CoA reductase (3-hydroxyicosanoyl-CoA) (No1), encoded by IFA38 [YBR159W].
- 3-hydroxyicosanoyl-CoA [endoplasmic reticulum membrane] + 2.9551e-10 prot_P40857 [cytoplasm] => H2O [endoplasmic reticulum membrane] + trans-icos-2-enoyl-CoA [endoplasmic reticulum membrane]. B-hydroxyacyl-CoA dehydratase (trans-icos-2-enoyl-CoA) (No1), encoded by PHS1 [YJL097W].
- H+ [endoplasmic reticulum membrane] + NADPH [endoplasmic reticulum membrane] + trans-icos-2-enoyl-CoA [endoplasmic reticulum membrane] + 0.0064599 prot_Q99190 [cytoplasm] => icosanoyl-CoA [endoplasmic reticulum membrane] + NADP(+) [endoplasmic reticulum membrane]. trans-2-enoyl-CoA reductase (n-C20:0CoA) (No1), encoded by TSC13 [YDL015C].
- malonyl-CoA + H+ + icosanoyl-CoA => pmet_r_2158 in the endoplasmic reticulum membrane. elongase II or III (3-oxodocosanoyl-CoA) (arm), encoded by ELO2 [YCR034W] or ELO3 [YLR372W].
- 3.8052e-05 prot_P25358 [cytoplasm] + pmet_r_2158 [endoplasmic reticulum membrane] => CO2 [endoplasmic reticulum membrane] + CoA [endoplasmic reticulum membrane] + 3-oxodocosanoyl-CoA [endoplasmic reticulum membrane]. elongase II or III (3-oxodocosanoyl-CoA) (No1), encoded by ELO2 [YCR034W].
- H+ [endoplasmic reticulum membrane] + 3-oxodocosanoyl-CoA [endoplasmic reticulum membrane] + NADPH [endoplasmic reticulum membrane] + 2.3641e-06 prot_P38286 [cytoplasm] => NADP(+) [endoplasmic reticulum membrane] + 3-hydroxydocosanoyl-CoA [endoplasmic reticulum membrane]. B-ketoacyl-CoA reductase (3-hydroxydocosanoyl-CoA) (No1), encoded by IFA38 [YBR159W].
- 3-hydroxydocosanoyl-CoA [endoplasmic reticulum membrane] + 2.9551e-10 prot_P40857 [cytoplasm] => H2O [endoplasmic reticulum membrane] + trans-docos-2-enoyl-CoA [endoplasmic reticulum membrane]. B-hydroxyacyl-CoA dehydratase (trans-docos-2-enoyl-CoA) (No1), encoded by PHS1 [YJL097W].
- H+ [endoplasmic reticulum membrane] + NADPH [endoplasmic reticulum membrane] + trans-docos-2-enoyl-CoA [endoplasmic reticulum membrane] + 0.0064599 prot_Q99190 [cytoplasm] => docosanoyl-CoA [endoplasmic reticulum membrane] + NADP(+) [endoplasmic reticulum membrane]. trans-2-enoyl-CoA reductase (n-C22:0CoA) (No1), encoded by TSC13 [YDL015C].
- malonyl-CoA + H+ + docosanoyl-CoA => pmet_r_2159 in the endoplasmic reticulum membrane. elongase II or III (3-oxotetracosanoyl-CoA) (arm), encoded by ELO2 [YCR034W] or ELO3 [YLR372W].
- 3.8052e-05 prot_P25358 [cytoplasm] + pmet_r_2159 [endoplasmic reticulum membrane] => CO2 [endoplasmic reticulum membrane] + CoA [endoplasmic reticulum membrane] + 3-oxotetracosanoyl-CoA [endoplasmic reticulum membrane]. elongase II or III (3-oxotetracosanoyl-CoA) (No1), encoded by ELO2 [YCR034W].
- H+ [endoplasmic reticulum membrane] + 3-oxotetracosanoyl-CoA [endoplasmic reticulum membrane] + NADPH [endoplasmic reticulum membrane] + 2.3641e-06 prot_P38286 [cytoplasm] => NADP(+) [endoplasmic reticulum membrane] + 3-hydroxytetracosanoyl-CoA [endoplasmic reticulum membrane]. B-ketoacyl-CoA reductase (3-hydroxytetracosanoyl-CoA) (No1), encoded by IFA38 [YBR159W].
- 3-hydroxytetracosanoyl-CoA [endoplasmic reticulum membrane] + 2.9551e-10 prot_P40857 [cytoplasm] => H2O [endoplasmic reticulum membrane] + trans-tetracos-2-enoyl-CoA [endoplasmic reticulum membrane]. B-hydroxyacyl-CoA dehydratase (trans-tetracos-2-enoyl-CoA) (No1), encoded by PHS1 [YJL097W].
- H+ [endoplasmic reticulum membrane] + NADPH [endoplasmic reticulum membrane] + trans-tetracos-2-enoyl-CoA [endoplasmic reticulum membrane] + 0.0064599 prot_Q99190 [cytoplasm] => tetracosanoyl-CoA [endoplasmic reticulum membrane] + NADP(+) [endoplasmic reticulum membrane]. trans-2-enoyl-CoA reductase (n-C24:0CoA) (No1), encoded by TSC13 [YDL015C].
- malonyl-CoA [endoplasmic reticulum membrane] + H+ [endoplasmic reticulum membrane] + tetracosanoyl-CoA [endoplasmic reticulum membrane] + 3.8052e-05 prot_P40319 [cytoplasm] => CO2 [endoplasmic reticulum membrane] + CoA [endoplasmic reticulum membrane] + 3-oxohexacosanoyl-CoA [endoplasmic reticulum membrane]. elongase III (3-oxohexacosanoyl-CoA) (No1), encoded by ELO3 [YLR372W].
- H+ [endoplasmic reticulum membrane] + 3-oxohexacosanoyl-CoA [endoplasmic reticulum membrane] + NADPH [endoplasmic reticulum membrane] + 2.3641e-06 prot_P38286 [cytoplasm] => NADP(+) [endoplasmic reticulum membrane] + (S)-3-hydroxyhexacosanoyl-CoA [endoplasmic reticulum membrane]. B-ketoacyl-CoA reductase ((S)-3-hydroxyhexacosanoyl-CoA) (No1), encoded by IFA38 [YBR159W].
- (S)-3-hydroxyhexacosanoyl-CoA [endoplasmic reticulum membrane] + 2.9551e-10 prot_P40857 [cytoplasm] => H2O [endoplasmic reticulum membrane] + trans-hexacos-2-enoyl-CoA [endoplasmic reticulum membrane]. B-hydroxyacyl-CoA dehydratase (trans-hexacos-2-enoyl-CoA) (No1), encoded by PHS1 [YJL097W].
- H+ [endoplasmic reticulum membrane] + NADPH [endoplasmic reticulum membrane] + trans-hexacos-2-enoyl-CoA [endoplasmic reticulum membrane] + 0.0064599 prot_Q99190 [cytoplasm] => NADP(+) [endoplasmic reticulum membrane] + hexacosanoyl-CoA [endoplasmic reticulum membrane]. trans-2-enoyl-CoA reductase (n-C26:0CoA) (No1), encoded by TSC13 [YDL015C].
- H2O [endoplasmic reticulum membrane] + trans-hexacos-2-enoyl-CoA [endoplasmic reticulum membrane] + 2.9551e-10 prot_P40857 [cytoplasm] => (S)-3-hydroxyhexacosanoyl-CoA [endoplasmic reticulum membrane]. B-hydroxyacyl-CoA dehydratase (trans-hexacos-2-enoyl-CoA) (reversible) (No1), encoded by PHS1 [YJL097W].
- H2O [endoplasmic reticulum membrane] + trans-tetracos-2-enoyl-CoA [endoplasmic reticulum membrane] + 2.9551e-10 prot_P40857 [cytoplasm] => 3-hydroxytetracosanoyl-CoA [endoplasmic reticulum membrane]. B-hydroxyacyl-CoA dehydratase (trans-tetracos-2-enoyl-CoA) (reversible) (No1), encoded by PHS1 [YJL097W].
- 3.8052e-05 prot_P40319 [cytoplasm] + pmet_r_2159 [endoplasmic reticulum membrane] => CO2 [endoplasmic reticulum membrane] + CoA [endoplasmic reticulum membrane] + 3-oxotetracosanoyl-CoA [endoplasmic reticulum membrane]. elongase II or III (3-oxotetracosanoyl-CoA) (No2), encoded by ELO3 [YLR372W].
- H2O [endoplasmic reticulum membrane] + trans-docos-2-enoyl-CoA [endoplasmic reticulum membrane] + 2.9551e-10 prot_P40857 [cytoplasm] => 3-hydroxydocosanoyl-CoA [endoplasmic reticulum membrane]. B-hydroxyacyl-CoA dehydratase (trans-docos-2-enoyl-CoA) (reversible) (No1), encoded by PHS1 [YJL097W].
- 3.8052e-05 prot_P40319 [cytoplasm] + pmet_r_2158 [endoplasmic reticulum membrane] => CO2 [endoplasmic reticulum membrane] + CoA [endoplasmic reticulum membrane] + 3-oxodocosanoyl-CoA [endoplasmic reticulum membrane]. elongase II or III (3-oxodocosanoyl-CoA) (No2), encoded by ELO3 [YLR372W].
- H2O [endoplasmic reticulum membrane] + trans-icos-2-enoyl-CoA [endoplasmic reticulum membrane] + 2.9551e-10 prot_P40857 [cytoplasm] => 3-hydroxyicosanoyl-CoA [endoplasmic reticulum membrane]. B-hydroxyacyl-CoA dehydratase (trans-icos-2-enoyl-CoA) (reversible) (No1), encoded by PHS1 [YJL097W].
- pmet_r_2157 [endoplasmic reticulum membrane] + 3.8052e-05 prot_P40319 [cytoplasm] => CO2 [endoplasmic reticulum membrane] + CoA [endoplasmic reticulum membrane] + 3-oxoicosanoyl-CoA [endoplasmic reticulum membrane]. elongase II or III (3-oxoicosanoyl-CoA) (No2), encoded by ELO3 [YLR372W].
- H+ [endoplasmic reticulum membrane] + stearoyl-CoA [endoplasmic reticulum membrane] + oxygen [endoplasmic reticulum membrane] + NADH [endoplasmic reticulum membrane] + 0.00079365 prot_P21147 [cytoplasm] => 2 H2O [endoplasmic reticulum membrane] + NAD [endoplasmic reticulum membrane] + oleoyl-CoA [endoplasmic reticulum membrane]. stearoyl-CoA desaturase (n-C18:0CoA -> n-C18:1CoA), ER membrane (No1), encoded by OLE1 [YGL055W].
- H2O [endoplasmic reticulum membrane] + trans-octadec-2-enoyl-CoA [endoplasmic reticulum membrane] + 2.9551e-10 prot_P40857 [cytoplasm] => 3-hydroxyoctadecanoyl-CoA [endoplasmic reticulum membrane]. B-hydroxyacyl-CoA dehydratase (trans-octadec-2-enoyl-CoA) (reversible) (No1), encoded by PHS1 [YJL097W].
- H+ [endoplasmic reticulum membrane] + palmitoyl-CoA [endoplasmic reticulum membrane] + oxygen [endoplasmic reticulum membrane] + NADH [endoplasmic reticulum membrane] + 0.00055556 prot_P21147 [cytoplasm] => 2 H2O [endoplasmic reticulum membrane] + palmitoleoyl-CoA(4-) [endoplasmic reticulum membrane] + NAD [endoplasmic reticulum membrane]. palmitoyl-CoA desaturase (n-C16:0CoA -> n-C16:1CoA), ER membrane (No1), encoded by OLE1 [YGL055W].
- H2O [endoplasmic reticulum membrane] + trans-hexadec-2-enoyl-CoA [endoplasmic reticulum membrane] + 2.9551e-10 prot_P40857 [cytoplasm] => (S)-3-hydroxypalmitoyl-CoA [endoplasmic reticulum membrane]. B-hydroxyacyl-CoA dehydratase (trans-hexadec-2-enoyl-CoA) (reversible) (No1), encoded by PHS1 [YJL097W].
- H2O [endoplasmic reticulum membrane] + trans-tetradec-2-enoyl-CoA [endoplasmic reticulum membrane] + 2.9551e-10 prot_P40857 [cytoplasm] => (S)-3-hydroxytetradecanoyl-CoA [endoplasmic reticulum membrane]. B-hydroxyacyl-CoA dehydratase (trans-tetradec-2-enoyl-CoA) (reversible) (No1), encoded by PHS1 [YJL097W].
- H2O [peroxisome] + palmitoleoyl-CoA(4-) [peroxisome] + 6.5552e-08 prot_P41903 [cytoplasm] => CoA [peroxisome] + H+ [peroxisome] + palmitoleate [peroxisome]. peroxisomal acyl-CoA thioesterase (16:1) (No1), encoded by TES1 [YJR019C].
- H2O [peroxisome] + oleoyl-CoA [peroxisome] + 6.5552e-08 prot_P41903 [cytoplasm] => CoA [peroxisome] + H+ [peroxisome] + oleate [peroxisome]. peroxisomal acyl-CoA thioesterase (18:1) (No1), encoded by TES1 [YJR019C].
- oxygen [peroxisome] + palmitoleoyl-CoA(4-) [peroxisome] + 3.2337e-05 prot_P13711 [cytoplasm] => hydrogen peroxide [peroxisome] + trans-2,cis-9-hexadecadienoyl-CoA [peroxisome]. acyl-CoA oxidase (palmitoleoyl-CoA) (No1), encoded by POX1 [YGL205W].
- oleoyl-CoA [peroxisome] + oxygen [peroxisome] + 3.2337e-05 prot_P13711 [cytoplasm] => hydrogen peroxide [peroxisome] + trans-2,cis-9-octadecadienoyl-CoA [peroxisome]. acyl-CoA oxidase (oleoyl-CoA) (No1), encoded by POX1 [YGL205W].
- CoA [peroxisome] + acetoacetyl-CoA [peroxisome] + 1.8769e-05 prot_P27796 [cytoplasm] => 2 acetyl-CoA [peroxisome]. acetyl-CoA C-acyltransferase (acetyl-CoA) (No1), encoded by POT1 [YIL160C].
- CoA [peroxisome] + 3-oxohexanoyl-CoA [peroxisome] + 1.8769e-05 prot_P27796 [cytoplasm] => acetyl-CoA [peroxisome] + butanoyl-CoA [peroxisome]. acetyl-CoA C-acyltransferase (butanoyl-CoA) (No1), encoded by POT1 [YIL160C].
- H2O [peroxisome] + butanoyl-CoA [peroxisome] + 6.5552e-08 prot_P41903 [cytoplasm] => CoA [peroxisome] + H+ [peroxisome] + butyrate [peroxisome]. peroxisomal acyl-CoA thioesterase (4:0) (No1), encoded by TES1 [YJR019C].
- oxygen [peroxisome] + butanoyl-CoA [peroxisome] + 3.2337e-05 prot_P13711 [cytoplasm] => hydrogen peroxide [peroxisome] + but-2-enoyl-CoA [peroxisome]. acyl-CoA oxidase (butanoyl-CoA) (No1), encoded by POX1 [YGL205W].
- CoA [peroxisome] + 3-oxooctanoyl-CoA [peroxisome] + 1.8769e-05 prot_P27796 [cytoplasm] => acetyl-CoA [peroxisome] + hexanoyl-CoA [peroxisome]. acetyl-CoA C-acyltransferase (hexanoyl-CoA) (No1), encoded by POT1 [YIL160C].
- H2O [peroxisome] + hexanoyl-CoA [peroxisome] + 6.5552e-08 prot_P41903 [cytoplasm] => CoA [peroxisome] + H+ [peroxisome] + hexanoate [peroxisome]. peroxisomal acyl-CoA thioesterase (6:0) (No1), encoded by TES1 [YJR019C].
- oxygen [peroxisome] + hexanoyl-CoA [peroxisome] + 3.2337e-05 prot_P13711 [cytoplasm] => hydrogen peroxide [peroxisome] + trans-hex-2-enoyl-CoA [peroxisome]. acyl-CoA oxidase (hexanoyl-CoA) (No1), encoded by POX1 [YGL205W].
- CoA [peroxisome] + 3-oxoicosanoyl-CoA [peroxisome] + 1.8769e-05 prot_P27796 [cytoplasm] => acetyl-CoA [peroxisome] + stearoyl-CoA [peroxisome]. acetyl-CoA C-acyltransferase (stearoyl-CoA) (No1), encoded by POT1 [YIL160C].
- oxygen [peroxisome] + stearoyl-CoA [peroxisome] + 3.2337e-05 prot_P13711 [cytoplasm] => hydrogen peroxide [peroxisome] + trans-octadec-2-enoyl-CoA [peroxisome]. acyl-CoA oxidase (octadecanoyl-CoA) (No1), encoded by POX1 [YGL205W].
- H2O [peroxisome] + stearoyl-CoA [peroxisome] + 6.5552e-08 prot_P41903 [cytoplasm] => CoA [peroxisome] + H+ [peroxisome] + stearate [peroxisome]. peroxisomal acyl-CoA thioesterase (No1), encoded by TES1 [YJR019C].
- CoA [peroxisome] + 3-oxodocosanoyl-CoA [peroxisome] + 1.8769e-05 prot_P27796 [cytoplasm] => acetyl-CoA [peroxisome] + icosanoyl-CoA [peroxisome]. acetyl-CoA C-acyltransferase (icosanoyl-CoA) (No1), encoded by POT1 [YIL160C].
- oxygen [peroxisome] + icosanoyl-CoA [peroxisome] + 3.2337e-05 prot_P13711 [cytoplasm] => hydrogen peroxide [peroxisome] + trans-icos-2-enoyl-CoA [peroxisome]. acyl-CoA oxidase (icosanoyl-CoA) (No1), encoded by POX1 [YGL205W].
- CoA [peroxisome] + 3-oxotetracosanoyl-CoA [peroxisome] + 1.8769e-05 prot_P27796 [cytoplasm] => acetyl-CoA [peroxisome] + docosanoyl-CoA [peroxisome]. acetyl-CoA C-acyltransferase (docosanoyl-CoA) (No1), encoded by POT1 [YIL160C].
- oxygen [peroxisome] + docosanoyl-CoA [peroxisome] + 3.2337e-05 prot_P13711 [cytoplasm] => hydrogen peroxide [peroxisome] + trans-docos-2-enoyl-CoA [peroxisome]. acyl-CoA oxidase (docosanoyl-CoA) (No1), encoded by POX1 [YGL205W].
- CoA [peroxisome] + 3-oxo-cis-hexadec-9-enoyl-CoA [peroxisome] + 1.8769e-05 prot_P27796 [cytoplasm] => acetyl-CoA [peroxisome] + cis-tetradec-7-enoyl-CoA [peroxisome]. acetyl-CoA C-acyltransferase (cis-tetradec-7-enoyl-CoA) (No1), encoded by POT1 [YIL160C].
- oxygen [peroxisome] + cis-tetradec-7-enoyl-CoA [peroxisome] + 3.2337e-05 prot_P13711 [cytoplasm] => hydrogen peroxide [peroxisome] + trans-2,cis-7-tetradecadienoyl-CoA [peroxisome]. acyl-CoA oxidase (cis-tetradec-7-enoyl-CoA) (No1), encoded by POX1 [YGL205W].
- CoA [peroxisome] + 3-oxo-cis-tetradec-7-enoyl-CoA [peroxisome] + 1.8769e-05 prot_P27796 [cytoplasm] => acetyl-CoA [peroxisome] + cis-dodec-5-enoyl-CoA [peroxisome]. acetyl-CoA C-acyltransferase (cis-dodec-5-enoyl-CoA) (No1), encoded by POT1 [YIL160C].
- oxygen [peroxisome] + cis-dodec-5-enoyl-CoA [peroxisome] + 3.2337e-05 prot_P13711 [cytoplasm] => hydrogen peroxide [peroxisome] + trans-2,cis-5-dodecadienoyl-CoA [peroxisome]. acyl-CoA oxidase (cis-dodec-5-enoyl-CoA) (No1), encoded by POX1 [YGL205W].
- CoA [peroxisome] + 3-oxo-cis-dodec-5-enoyl-CoA [peroxisome] + 1.8769e-05 prot_P27796 [cytoplasm] => acetyl-CoA [peroxisome] + cis-dec-3-enoyl-CoA [peroxisome]. acetyl-CoA C-acyltransferase (cis-dec-3-enoyl-CoA) (No1), encoded by POT1 [YIL160C].
- CoA [peroxisome] + 3-oxo-cis-octadec-9-enoyl-CoA [peroxisome] + 1.8769e-05 prot_P27796 [cytoplasm] => acetyl-CoA [peroxisome] + cis-hexadec-7-enoyl-CoA [peroxisome]. acetyl-CoA C-acyltransferase (cis-hexadec-7-enoyl-CoA) (No1), encoded by POT1 [YIL160C].
- oxygen [peroxisome] + cis-hexadec-7-enoyl-CoA [peroxisome] + 3.2337e-05 prot_P13711 [cytoplasm] => hydrogen peroxide [peroxisome] + trans-2,cis-7-hexadecadienoyl-CoA [peroxisome]. acyl-CoA oxidase (cis-hexadec-7-enoyl-CoA) (No1), encoded by POX1 [YGL205W].
- CoA [peroxisome] + 3-oxo-cis-hexadec-7-enoyl-CoA [peroxisome] + 1.8769e-05 prot_P27796 [cytoplasm] => acetyl-CoA [peroxisome] + cis-tetradec-5-enoyl-CoA [peroxisome]. acetyl-CoA C-acyltransferase (cis-tetradec-5-enoyl-CoA) (No1), encoded by POT1 [YIL160C].
- oxygen [peroxisome] + cis-tetradec-5-enoyl-CoA [peroxisome] + 3.2337e-05 prot_P13711 [cytoplasm] => hydrogen peroxide [peroxisome] + trans-2,cis-5-tetradecadienoyl-CoA [peroxisome]. acyl-CoA oxidase (cis-tetradec-5-enoyl-CoA) (No1), encoded by POX1 [YGL205W].
- CoA [peroxisome] + 3-oxo-cis-tetradec-5-enoyl-CoA [peroxisome] + 1.8769e-05 prot_P27796 [cytoplasm] => acetyl-CoA [peroxisome] + cis-dodec-3-enoyl-CoA [peroxisome]. acetyl-CoA C-acyltransferase (cis-dodec-3-enoyl-CoA) (No1), encoded by POT1 [YIL160C].

Genes: POT1, POX1, TES1, OAR1, ELO1, ELO2, ELO3, IFA38, PHS1, TSC13, OLE1